Organism: Beta vulgaris subsp. vulgaris
Source: MapMan bin assignment (MapMan store resource 534)

Genes assigned to this bin (2):
- bv7_179300_xigr
- bv_030300_yhko

MapMan bin: RNA processing > RNA modification > RNA 5'-end processing > RNA 5'-end capping > mRNA capping enzyme
Identifier: 16.2.1.1.1
Parent bin: RNA processing > RNA modification > RNA 5'-end processing > RNA 5'-end capping
